Alpha-ribazole biosynthesis in Moritella yayanosii

Class: Nucleoside biosynthesis. Proteins placed by automatic annotation (unreviewed entries).

Sub-pathway: alpha-ribazole from 5,6-dimethylbenzimidazole
Step 1 of 2: nicotinate-nucleotide--dimethylbenzimidazole phosphoribosyltransferase (EC 2.4.2.21). Genes: cobT (MORIYA_3827, A0A330LU56)
  5,6-dimethylbenzimidazole + nicotinate beta-D-ribonucleotide = alpha-ribazole 5'-phosphate + nicotinate + H(+) [RHEA:11196]
